XMP biosynthesis via de novo pathway in Segatella copri

Class: Purine metabolism. Proteins placed by automatic annotation (unreviewed entries).

Sub-pathway: XMP from IMP
Step 1 of 1: IMP dehydrogenase (EC 1.1.1.205). Genes: guaB (F7D20_11050, A0A6A7WDD4)
  IMP + NAD(+) + H2O = XMP + NADH + H(+) [RHEA:11708]
